A KEGG organism pathway
Organism: Alteromonas stellipolaris R10SW13 (Prokaryotes > Bacteria > other Gammaproteobacteria > Alteromonas)
Genes are placed on KEGG's reference pathway by orthology. The organism may not use every step.

Reaction sequence 1
1. L-Glutamate => L-Glutamyl 5-phosphate. ATP + L-Glutamate <=> ADP + L-Glutamyl 5-phosphate (R00239, EC 2.7.2.11). Catalysed by glutamate 5-kinase: AVL56_06340, AVL56_19625.
2. L-Glutamyl 5-phosphate => L-Glutamate 5-semialdehyde. L-Glutamate 5-semialdehyde + Orthophosphate + NADP+ <=> L-Glutamyl 5-phosphate + NADPH + H+ (R03313, EC 1.2.1.41). Catalysed by glutamate-5-semialdehyde dehydrogenase: AVL56_06335.
3. L-Glutamate 5-semialdehyde <=> (S)-1-Pyrroline-5-carboxylate. L-Glutamate 5-semialdehyde <=> (S)-1-Pyrroline-5-carboxylate + H2O (R03314). Non-enzymatic.
4. (S)-1-Pyrroline-5-carboxylate <=> L-Proline. L-Proline + NADP+ <=> (S)-1-Pyrroline-5-carboxylate + NADPH + H+ (R01251, EC 1.5.1.2). Catalysed by pyrroline-5-carboxylate reductase: AVL56_15455.

Reaction sequence 2
1. L-Proline => (S)-1-Pyrroline-5-carboxylate. L-Proline + Quinone <=> (S)-1-Pyrroline-5-carboxylate + Hydroquinone (R01253, EC 1.5.5.2). Catalysed by RHH-type transcriptional regulator, proline utilization regulon repressor / proline dehydrogenase / delta 1-pyrroline-5-carboxylate dehydrogenase: putA (AVL56_02820).
2. (S)-1-Pyrroline-5-carboxylate <=> L-Glutamate 5-semialdehyde. L-Glutamate 5-semialdehyde <=> (S)-1-Pyrroline-5-carboxylate + H2O (R03314). Non-enzymatic.
3. L-Glutamate 5-semialdehyde => L-Glutamate. L-Glutamate 5-semialdehyde + NADP+ + H2O <=> L-Glutamate + NADPH + H+ (R13148, EC 1.2.1.88). Catalysed by RHH-type transcriptional regulator, proline utilization regulon repressor / proline dehydrogenase / delta 1-pyrroline-5-carboxylate dehydrogenase: putA.

Reaction sequence 3 (genes listed for only part of it)
1. L-Arginine => N2-Succinyl-L-arginine. Succinyl-CoA + L-Arginine <=> CoA + N2-Succinyl-L-arginine (R00832, EC 2.3.1.109). Catalysed by arginine N-succinyltransferase: AVL56_01945.
2. N2-Succinyl-L-arginine => N2-Succinyl-L-ornithine. N2-Succinyl-L-arginine + 2 H2O <=> N2-Succinyl-L-ornithine + CO2 + 2 Ammonia (R04189, EC 3.5.3.23). Catalysed by succinylarginine dihydrolase: AVL56_07005.
3. N2-Succinyl-L-ornithine => N-Succinyl-L-glutamate 5-semialdehyde. Reaction R04217. No gene is listed for this step.
4. N-Succinyl-L-glutamate 5-semialdehyde => N-Succinyl-L-glutamate. N-Succinyl-L-glutamate 5-semialdehyde + NAD+ + H2O <=> N-Succinyl-L-glutamate + NADH + H+ (R05049, EC 1.2.1.71). Catalysed by succinylglutamic semialdehyde dehydrogenase: astD (AVL56_01940).
5. N-Succinyl-L-glutamate => L-Glutamate. N-Succinyl-L-glutamate + H2O <=> L-Glutamate + Succinate (R00411, EC 3.5.1.96). Catalysed by succinylglutamate desuccinylase: AVL56_07745.

Further reactions
- N4-Acetylaminobutanal => 4-Acetamidobutanoate. N4-Acetylaminobutanal + NAD+ + H2O <=> 4-Acetamidobutanoate + NADH + H+ (R05050, EC 1.2.1.3). Catalysed by aldehyde dehydrogenase (NAD+): AVL56_02395.
- (S)-1-Pyrroline-5-carboxylate <=> L-Proline. L-Proline + NAD+ <=> (S)-1-Pyrroline-5-carboxylate + NADH + H+ (R01248, EC 1.5.1.2). Catalysed by pyrroline-5-carboxylate reductase: AVL56_15455.
- 4-Guanidinobutanamide => 4-Guanidinobutanoate. 4-Guanidinobutanamide + H2O <=> 4-Guanidinobutanoate + Ammonia (R03180, EC 3.5.1.4). Catalysed by amidase: AVL56_07525, AVL56_19035.
- 4-Guanidinobutanal => 4-Guanidinobutanoate. 4-Guanidinobutanal + NAD+ + H2O <=> 4-Guanidinobutanoate + NADH + H+ (R03177, EC 1.2.1.54). Catalysed by 4-guanidinobutyraldehyde dehydrogenase / NAD-dependent aldehyde dehydrogenase: AVL56_00590.
- N-Carbamoylputrescine => Putrescine. N-Carbamoylputrescine + H2O <=> Putrescine + CO2 + Ammonia (R01152, EC 3.5.1.53). Catalysed by N-carbamoylputrescine amidase: AVL56_18100.
- 4-Aminobutyraldehyde => 4-Aminobutanoate. 4-Aminobutyraldehyde + NADP+ + H2O <=> 4-Aminobutanoate + NADPH + H+ (R01986, EC 1.2.1.3). Catalysed by aldehyde dehydrogenase (NAD+): AVL56_02395.
- 4-Aminobutyraldehyde => 4-Aminobutanoate. 4-Aminobutyraldehyde + NAD+ + H2O <=> 4-Aminobutanoate + NADH + H+ (R02549, EC 1.2.1.3, 1.2.1.-). Catalysed by aldehyde dehydrogenase (NAD+): AVL56_02395; 4-guanidinobutyraldehyde dehydrogenase / NAD-dependent aldehyde dehydrogenase: AVL56_00590.
- Agmatine => N1-[(S)-3-amino-3-carboxypropyl]agmatine. N1-[(S)-3-amino-3-carboxypropyl]agmatine + NADP+ + H2O <=> Agmatine + L-Aspartate 4-semialdehyde + NADPH + H+ (R13291, EC 1.5.1.55). Catalysed by carboxyaminopropylagmatine dehydrogenase: AVL56_15630.
- N1-[(S)-3-amino-3-carboxypropyl]agmatine => N1-(3-Aminopropyl)agmatine. N1-[(S)-3-amino-3-carboxypropyl]agmatine <=> N1-(3-Aminopropyl)agmatine + CO2 (R13284, EC 4.1.1.127). Catalysed by carboxyaminopropylagmatine decarboxylase: AVL56_15635.
- N-Methylhydantoin <=> N-Carbamoylsarcosine. ATP + N-Methylhydantoin + 2 H2O <=> ADP + Orthophosphate + N-Carbamoylsarcosine (R03187, EC 3.5.2.14). Catalysed by N-methylhydantoinase A: AVL56_14650; N-methylhydantoinase B: AVL56_14645.
- L-Glutamate 5-semialdehyde => L-Glutamate. L-Glutamate 5-semialdehyde + NAD+ + H2O <=> L-Glutamate + NADH + H+ (R00245, EC 1.2.1.88). Catalysed by RHH-type transcriptional regulator, proline utilization regulon repressor / proline dehydrogenase / delta 1-pyrroline-5-carboxylate dehydrogenase: putA.
- (S)-1-Pyrroline-5-carboxylate => L-Glutamate. (S)-1-Pyrroline-5-carboxylate + NAD+ + 2 H2O <=> L-Glutamate + NADH + H+ (R00707, EC 1.2.1.88). Catalysed by RHH-type transcriptional regulator, proline utilization regulon repressor / proline dehydrogenase / delta 1-pyrroline-5-carboxylate dehydrogenase: putA.
- L-Proline => Hydroxyproline. L-Proline + 2-Oxoglutarate + Oxygen <=> Hydroxyproline + Succinate + CO2 (R01252, EC 1.14.11.2). Catalysed by prolyl 4-hydroxylase: AVL56_03555, AVL56_09775.
- L-1-Pyrroline-3-hydroxy-5-carboxylate => Hydroxyproline. Hydroxyproline + NAD+ <=> L-1-Pyrroline-3-hydroxy-5-carboxylate + NADH + H+ (R03291, EC 1.5.1.2). Catalysed by pyrroline-5-carboxylate reductase: AVL56_15455.
- L-1-Pyrroline-3-hydroxy-5-carboxylate => Hydroxyproline. Hydroxyproline + NADP+ <=> L-1-Pyrroline-3-hydroxy-5-carboxylate + NADPH + H+ (R03293, EC 1.5.1.2). Catalysed by pyrroline-5-carboxylate reductase: AVL56_15455.
- L-4-Hydroxyglutamate semialdehyde => L-erythro-4-Hydroxyglutamate. L-erythro-4-Hydroxyglutamate + NADH + H+ <=> L-4-Hydroxyglutamate semialdehyde + NAD+ + H2O (R05051, EC 1.2.1.88). Catalysed by RHH-type transcriptional regulator, proline utilization regulon repressor / proline dehydrogenase / delta 1-pyrroline-5-carboxylate dehydrogenase: putA.
- L-erythro-4-Hydroxyglutamate => (4R)-4-Hydroxy-2-oxoglutarate. L-erythro-4-Hydroxyglutamate + 2-Oxoglutarate <=> (4R)-4-Hydroxy-2-oxoglutarate + L-Glutamate (R05052, EC 2.6.1.1). Catalysed by aspartate aminotransferase: AVL56_06050.
- L-erythro-4-Hydroxyglutamate => (4R)-4-Hydroxy-2-oxoglutarate. D-Aspartate + (4R)-4-Hydroxy-2-oxoglutarate <=> Oxaloacetate + L-erythro-4-Hydroxyglutamate (R05053, EC 2.6.1.21). Catalysed by D-alanine transaminase: AVL56_06165.
- L-1-Pyrroline-3-hydroxy-5-carboxylate => L-erythro-4-Hydroxyglutamate. L-1-Pyrroline-3-hydroxy-5-carboxylate + NAD+ + 2 H2O <=> L-erythro-4-Hydroxyglutamate + NADH + H+ (R04444, EC 1.2.1.88). Catalysed by RHH-type transcriptional regulator, proline utilization regulon repressor / proline dehydrogenase / delta 1-pyrroline-5-carboxylate dehydrogenase: putA.
- L-1-Pyrroline-3-hydroxy-5-carboxylate => L-erythro-4-Hydroxyglutamate. L-1-Pyrroline-3-hydroxy-5-carboxylate + NADP+ + 2 H2O <=> L-erythro-4-Hydroxyglutamate + NADPH + H+ (R04445, EC 1.2.1.88). Catalysed by RHH-type transcriptional regulator, proline utilization regulon repressor / proline dehydrogenase / delta 1-pyrroline-5-carboxylate dehydrogenase: putA.
- D-Proline => 1-Pyrroline-2-carboxylate. D-Proline + Oxygen <=> 1-Pyrroline-2-carboxylate + Hydrogen peroxide (R02894, EC 1.4.3.3). Catalysed by D-amino-acid oxidase: AVL56_12340.
- Peptide => L-Proline. Peptide + H2O <=> L-Proline + Peptide (R00135, EC 3.4.11.5). Catalysed by proline iminopeptidase: AVL56_17705.

Name of this pathway: Arginine and proline metabolism - Alteromonas stellipolaris R10SW13
KEGG pathway aaw00330
Class: Metabolism > Amino acid metabolism

Modules complete in this genome
- Proline biosynthesis, glutamate => proline (M00015)
- Proline degradation, proline => glutamate (M00970)
